Pathway: Porphyrin metabolism - Aerococcus tenax
KEGG pathway atj00860
Organism: Aerococcus tenax (Prokaryotes > Bacteria > Bacilli > Aerococcus)
Genes are placed on KEGG's reference pathway by orthology. The organism may not use every step.
Class: Metabolism > Metabolism of cofactors and vitamins

[Cobalamin biosynthesis, anaerobic, uroporphyrinogen III => sirohydrochlorin => cobyrinate a,c-diamide (module M00924, complete in this genome)]
1. Uroporphyrinogen III => Precorrin 2. 2 S-Adenosyl-L-methionine + Uroporphyrinogen III <=> 2 S-Adenosyl-L-homocysteine + Precorrin 2 (R03194, EC 2.1.1.107). Catalysed by uroporphyrinogen III methyltransferase / synthase: cobA (DBT50_007560).
2. Precorrin 2 => Sirohydrochlorin. Precorrin 2 + NAD+ <=> Sirohydrochlorin + NADH + H+ (R03947, EC 1.3.1.76). Catalysed by precorrin-2 dehydrogenase: DBT50_007590.
3. Sirohydrochlorin => Cobalt-sirohydrochlorin. Sirohydrochlorin + Cobalt ion <=> Cobalt-sirohydrochlorin + 2 H+ (R05807, EC 4.99.1.3). Catalysed by sirohydrochlorin cobaltochelatase: DBT50_007570.
4. Cobalt-sirohydrochlorin => Cobalt-factor III. Cobalt-sirohydrochlorin + S-Adenosyl-L-methionine <=> Cobalt-factor III + S-Adenosyl-L-homocysteine (R05808, EC 2.1.1.151). Catalysed by precorrin-2/cobalt-factor-2 C20-methyltransferase: cobI (DBT50_007575).
5. Cobalt-factor III => Cobalt-precorrin 4. S-Adenosyl-L-methionine + Cobalt-factor III + Reduced acceptor <=> S-Adenosyl-L-homocysteine + Cobalt-precorrin 4 + Acceptor (R11580, EC 2.1.1.272). Catalysed by precorrin-3B C17-methyltransferase / cobalt-factor III methyltransferase: cobJ (DBT50_007550).
6. Cobalt-precorrin 4 => Cobalt-precorrin 5A. Cobalt-precorrin 4 + S-Adenosyl-L-methionine <=> Cobalt-precorrin 5A + S-Adenosyl-L-homocysteine (R05810, EC 2.1.1.271). Catalysed by precorrin-4/cobalt-precorrin-4 C11-methyltransferase: DBT50_007540.
7. Cobalt-precorrin 5A => Cobalt-precorrin 5B. Cobalt-precorrin 5A + H2O <=> Cobalt-precorrin 5B + Acetaldehyde (R07772, EC 3.7.1.12). Catalysed by cobalt-precorrin 5A hydrolase: DBT50_007545.
8. Cobalt-precorrin 5B => Cobalt-precorrin 6. Cobalt-precorrin 5B + S-Adenosyl-L-methionine <=> Cobalt-precorrin 6 + S-Adenosyl-L-homocysteine (R07773, EC 2.1.1.195). Catalysed by cobalt-precorrin-5B (C1)-methyltransferase: cbiD (DBT50_007525).
9. Cobalt-precorrin 6 => Cobalt-dihydro-precorrin 6. Cobalt-precorrin 6 + NADH + H+ <=> Cobalt-dihydro-precorrin 6 + NAD+ (R05812, EC 1.3.1.106). Catalysed by precorrin-6A/cobalt-precorrin-6A reductase: cobK (DBT50_007555).
10. Cobalt-dihydro-precorrin 6 => Cobalt-precorrin 7. Cobalt-dihydro-precorrin 6 + S-Adenosyl-L-methionine <=> Cobalt-precorrin 7 + S-Adenosyl-L-homocysteine + CO2 (R07774, EC 2.1.1.196). Catalysed by cobalt-precorrin-6B (C15)-methyltransferase: DBT50_007535.
11. Cobalt-precorrin 7 => Cobalt-precorrin 8. Cobalt-precorrin 7 + S-Adenosyl-L-methionine <=> Cobalt-precorrin 8 + S-Adenosyl-L-homocysteine (R07775, EC 2.1.1.289). Catalysed by cobalt-precorrin-7 (C5)-methyltransferase: cbiE (DBT50_007530).
12. Cobalt-precorrin 8 <=> Cobyrinate (R05814, EC 5.4.99.60). Catalysed by precorrin-8X/cobalt-precorrin-8 methylmutase: DBT50_007520.
13. Cobyrinate => Cob(II)yrinate a,c diamide. Cobyrinate + 2 L-Glutamine + 2 ATP + 2 H2O <=> Cob(II)yrinate a,c diamide + 2 L-Glutamate + 2 ADP + 2 Orthophosphate (R05815, EC 6.3.5.11). Catalysed by cobyrinic acid a,c-diamide synthase: DBT50_007515.

[Cobalamin biosynthesis, cobyrinate a,c-diamide => cobalamin (module M00122, partly present)]
1. Cob(II)yrinate a,c diamide => Adenosyl cobyrinate a,c diamide. 2 ATP + 2 Cob(II)yrinate a,c diamide + [Reduced NADPH---hemoprotein reductase] <=> 2 Triphosphate + 2 Adenosyl cobyrinate a,c diamide + [Oxidized NADPH---hemoprotein reductase] (R12184, EC 2.5.1.17). Catalysed by cob(I)alamin adenosyltransferase: DBT50_0001165, DBT50_007585.
2. Adenosyl cobyrinate a,c diamide => Adenosyl cobyrinate hexaamide. Adenosyl cobyrinate a,c diamide + 4 L-Glutamine + 4 ATP + 4 H2O <=> Adenosyl cobyrinate hexaamide + 4 L-Glutamate + 4 Orthophosphate + 4 ADP (R05225, EC 6.3.5.10). Catalysed by adenosylcobyric acid synthase: DBT50_007580.
3. Adenosyl cobyrinate hexaamide => Adenosyl cobinamide. ATP + Adenosyl cobyrinate hexaamide + (R)-1-Aminopropan-2-ol <=> ADP + Orthophosphate + Adenosyl cobinamide (R07302, EC 6.3.1.10). Catalysed by adenosylcobinamide-phosphate synthase: cbiB (DBT50_007490).
4. Adenosyl cobinamide => Adenosyl cobinamide phosphate. Adenosyl cobinamide + ATP <=> Adenosyl cobinamide phosphate + ADP (R05221, EC 2.7.1.156). Catalysed by adenosylcobinamide kinase / adenosylcobinamide-phosphate guanylyltransferase: DBT50_007465. Alternatively: Adenosyl cobinamide + GTP <=> Adenosyl cobinamide phosphate + GDP (R06558, EC 2.7.1.156). Catalysed by adenosylcobinamide kinase / adenosylcobinamide-phosphate guanylyltransferase: DBT50_007465.
Alternative to steps 3-4: Adenosyl cobyrinate hexaamide => Adenosyl cobinamide phosphate. Adenosyl cobyrinate hexaamide + D-1-Aminopropan-2-ol O-phosphate + ATP <=> Adenosyl cobinamide phosphate + ADP + Orthophosphate (R06529, EC 6.3.1.10). Catalysed by adenosylcobinamide-phosphate synthase: cbiB.
5. Adenosyl cobinamide phosphate => Adenosine-GDP-cobinamide. Adenosyl cobinamide phosphate + GTP <=> Adenosine-GDP-cobinamide + Diphosphate (R05222, EC 2.7.7.62). Catalysed by adenosylcobinamide kinase / adenosylcobinamide-phosphate guanylyltransferase: DBT50_007465.
6. New starting compound: Dimethylbenzimidazole => N1-(5-Phospho-alpha-D-ribosyl)-5,6-dimethylbenzimidazole. Reaction R04148. No gene is listed for this step.
7. N1-(5-Phospho-alpha-D-ribosyl)-5,6-dimethylbenzimidazole => alpha-Ribazole. N1-(5-Phospho-alpha-D-ribosyl)-5,6-dimethylbenzimidazole + H2O <=> alpha-Ribazole + Orthophosphate (R04594, EC 3.1.3.73). Catalysed by alpha-ribazole phosphatase: DBT50_007475.
8. Adenosine-GDP-cobinamide + alpha-Ribazole => Cobamide coenzyme. Cobamide coenzyme + GMP <=> Adenosine-GDP-cobinamide + alpha-Ribazole (R05223, EC 2.7.8.26). Catalysed by adenosylcobinamide-GDP ribazoletransferase: cobS (DBT50_007470).

[Cobalamin biosynthesis, aerobic, uroporphyrinogen III => precorrin 2 => cobyrinate a,c-diamide (module M00925, partly present)]
1. Uroporphyrinogen III => Precorrin 2. Reaction R03194 (cobA), as in step 1 of module M00924.
2. Precorrin 2 => Precorrin 3A. S-Adenosyl-L-methionine + Precorrin 2 <=> S-Adenosyl-L-homocysteine + Precorrin 3A + H+ (R03948, EC 2.1.1.130). Catalysed by precorrin-2/cobalt-factor-2 C20-methyltransferase: cobI.
3. Precorrin 3A => Precorrin 3B. Reaction R05217. No gene is listed for this step.
4. Precorrin 3B => Precorrin 4. S-Adenosyl-L-methionine + Precorrin 3B <=> S-Adenosyl-L-homocysteine + Precorrin 4 (R05180, EC 2.1.1.131). Catalysed by precorrin-3B C17-methyltransferase / cobalt-factor III methyltransferase: cobJ.
5. Precorrin 4 => Precorrin 5. S-Adenosyl-L-methionine + Precorrin 4 <=> S-Adenosyl-L-homocysteine + Precorrin 5 (R05181, EC 2.1.1.133). Catalysed by precorrin-4/cobalt-precorrin-4 C11-methyltransferase: DBT50_007540.
6. Precorrin 5 => Precorrin 6X. Reaction R05219. No gene is listed for this step.
7. Precorrin 6X => Precorrin 6Y. Precorrin 6Y + NADP+ <=> Precorrin 6X + NADPH + H+ (R05150, EC 1.3.1.54). Catalysed by precorrin-6A/cobalt-precorrin-6A reductase: cobK.
8. Precorrin 6Y => Precorrin 8X. Reaction R05149. No gene is listed for this step.
9. Precorrin 8X <=> Hydrogenobyrinate (R05177, EC 5.4.99.61). Catalysed by precorrin-8X/cobalt-precorrin-8 methylmutase: DBT50_007520.
10. Hydrogenobyrinate => Hydrogenobyrinate a,c diamide. Hydrogenobyrinate + 2 L-Glutamine + 2 ATP + 2 H2O <=> Hydrogenobyrinate a,c diamide + 2 Orthophosphate + 2 L-Glutamate + 2 ADP (R05224, EC 6.3.5.9). Catalysed by cobyrinic acid a,c-diamide synthase: DBT50_007515.
11. Hydrogenobyrinate a,c diamide => Cob(II)yrinate a,c diamide. Reaction R05227. No gene is listed for this step.

[Further reactions]
Porphobilinogen => Hydroxymethylbilane. 4 Porphobilinogen + H2O <=> Hydroxymethylbilane + 4 Ammonia (R00084, EC 2.5.1.61). Catalysed by hydroxymethylbilane synthase: hemC (DBT50_09985).
Hydroxymethylbilane => Uroporphyrinogen III. Hydroxymethylbilane <=> Uroporphyrinogen III + H2O (R03165, EC 4.2.1.75). Catalysed by uroporphyrinogen III methyltransferase / synthase: cobA.
Cob(I)yrinate a,c diamide => Adenosyl cobyrinate a,c diamide. Cob(I)yrinate a,c diamide + ATP <=> Adenosyl cobyrinate a,c diamide + Triphosphate (R05220, EC 2.5.1.17). Catalysed by cob(I)alamin adenosyltransferase: DBT50_0001165, DBT50_007585.
Bilirubin beta-diglucuronide => D-Urobilinogen. Bilirubin beta-diglucuronide + 2 H2O + 3 Reduced acceptor <=> D-Urobilinogen + 2 D-Glucuronate + 3 Acceptor (R04979, EC 3.2.1.31). Catalysed by beta-glucuronidase: uidA (DBT50_007320).
Cob(I)alamin => Cobamide coenzyme. ATP + Cob(I)alamin <=> Triphosphate + Cobamide coenzyme (R01492, EC 2.5.1.17). Catalysed by cob(I)alamin adenosyltransferase: DBT50_0001165, DBT50_007585.
Cobinamide => Adenosyl cobinamide. ATP + Cobinamide <=> Triphosphate + Adenosyl cobinamide (R07268, EC 2.5.1.17). Catalysed by cob(I)alamin adenosyltransferase: DBT50_0001165, DBT50_007585.

[Modules complete in this genome]
Cobalamin biosynthesis, anaerobic, uroporphyrinogen III => sirohydrochlorin => cobyrinate a,c-diamide (M00924)
